One subsystem of 10089 (GEMsforTrophicLevels), a genome-scale metabolic model of Mus caroli: 45 reactions and 43 genes.

reaction | equation | compartment | EC | gene rule | PMID
HMR_7200 | [protein]-L-serine + UDP-xylose → H+ + UDP + Xyl-L-Ser-[protein] | endoplasmic reticulum | 2.4.2.26 | Xylt2 or Xylt1 | -
HMR_7202 | UDP-galactose + Xyl-L-Ser-[protein] → Gal-Xyl-L-Ser-[protein] + H+ + UDP | Golgi apparatus | 2.4.1.133 | B4galt7 | -
HMR_7203 | Gal-Xyl-L-Ser-[protein] + UDP-galactose → Gal2-Xyl-L-Ser-[protein] + H+ + UDP | Golgi apparatus | 2.4.1.134 | B3galt6 | -
HMR_7205 | Gal2-Xyl-L-Ser-[protein] + UDP-glucuronate → 3-beta-D-glucuronosyl-3-beta-D-galactosyl-4-beta-D-galactosyl-O-beta-D-xylosylprotein + H+ + UDP | Golgi apparatus | 2.4.1.135 | B3gat2 or B3gat3 or B3gat1 | -
HMR_7206 | 3-beta-D-glucuronosyl-3-beta-D-galactosyl-4-beta-D-galactosyl-O-beta-D-xylosylprotein + UDP-N-acetyl-D-galactosamine → chondroitin sulfate precursor (GalNAc-GlcA-(Gal)2-Xyl-L-Ser (protein)) + H+ + UDP | Golgi apparatus | 2.4.1.174 | MGP_CAROLIEiJ_G0028783 or Csgalnact1 | -
HMR_7491 | chondroitin sulfate precursor (GalNAc-GlcA-(Gal)2-Xyl-L-Ser (protein)) + 2 PAPS → chondroitin sulfate A (GalNAc4S-GlcA), B (IdoA2S-GalNAc4S), and E (GalNAc4,6diS-GlcA), precursor 1 + 2 H+ + 2 PAP | Golgi apparatus | 2.8.2.5, 2.8.2.35 | Chst11 or Chst14 or Chst12 or MGP_CAROLIEiJ_G0028642 | -
HMR_7492 | chondroitin sulfate A (GalNAc4S-GlcA), B (IdoA2S-GalNAc4S), and E (GalNAc4,6diS-GlcA), precursor 1 + 2 PAPS → chondroitin sulfate E (GalNAc4,6diS-GlcA), precursor 2 + 2 H+ + 2 PAP | Golgi apparatus | 2.8.2.17 | Chst7 | -
HMR_7493 | chondroitin sulfate E (GalNAc4,6diS-GlcA), precursor 2 + UDP-glucuronate → chondroitin sulfate E (GalNAc4,6diS-GlcA), precursor 3 + H+ + UDP | Golgi apparatus | 2.4.1.175, 2.4.1.226 | Chpf or Chsy3 or MGP_CAROLIEiJ_G0027019 or Chsy1 | -
HMR_7494 | chondroitin sulfate E (GalNAc4,6diS-GlcA), precursor 3 + UDP-N-acetylglucosamine → chondroitin sulfate E (GalNAc4,6diS-GlcA), precursor 4 + H+ + UDP | Golgi apparatus | 2.4.1.226 | Chpf or Chsy3 or MGP_CAROLIEiJ_G0028783 or Chsy1 or Csgalnact1 | -
HMR_7551 | chondroitin sulfate E (GalNAc4,6diS-GlcA), precursor 4 + PAPS → chondroitin sulfate E (GalNAc4,6diS-GlcA), precursor 5a + H+ + PAP | Golgi apparatus | - | Chst11 or Chst14 or Chst12 or MGP_CAROLIEiJ_G0028642 | -
HMR_7553 | chondroitin sulfate E (GalNAc4,6diS-GlcA), precursor 5a + PAPS → chondroitin sulfate E (GalNAc4,6diS-GlcA) proteoglycan + H+ + PAP | Golgi apparatus | 2.8.2.17 | Chst7 | -
HMR_7552 | chondroitin sulfate E (GalNAc4,6diS-GlcA), precursor 4 + PAPS → chondroitin sulfate E (GalNAc4,6diS-GlcA), precursor 5b + H+ + PAP | Golgi apparatus | 2.8.2.17, 2.8.2.33 | Chst3 or Chst15 or Chst7 | -
HMR_7554 | chondroitin sulfate E (GalNAc4,6diS-GlcA), precursor 5b + PAPS → chondroitin sulfate E (GalNAc4,6diS-GlcA) proteoglycan + H+ + PAP | Golgi apparatus | - | - | 10956661
HMR_7495 | chondroitin sulfate A (GalNAc4S-GlcA), B (IdoA2S-GalNAc4S), and E (GalNAc4,6diS-GlcA), precursor 1 + UDP-glucuronate → chondroitin sulfate A (GalNAc4S-GlcA) and B (IdoA2S-GalNAc4S), precursor 2 + H+ + UDP | Golgi apparatus | 2.4.1.175, 2.4.1.226 | Chpf or Chsy3 or MGP_CAROLIEiJ_G0027019 or Chsy1 | -
HMR_7496 | chondroitin sulfate A (GalNAc4S-GlcA) and B (IdoA2S-GalNAc4S), precursor 2 + UDP-N-acetylglucosamine → chondroitin sulfate A (GalNAc4S-GlcA) and B (IdoA2S-GalNAc4S), precursor 3 + H+ + UDP | Golgi apparatus | 2.4.1.226 | Chpf or Chsy3 or MGP_CAROLIEiJ_G0028783 or Chsy1 or Csgalnact1 | -
HMR_7497 | chondroitin sulfate A (GalNAc4S-GlcA) and B (IdoA2S-GalNAc4S), precursor 3 → chondroitin sulfate B (IdoA2S-GalNAc4S), precursor 4 | Golgi apparatus | - | - | -
HMR_7509 | chondroitin sulfate B (IdoA2S-GalNAc4S), precursor 4 + PAPS → chondroitin sulfate B (IdoA2S-GalNAc4s), precursor 5 + H+ + PAP | Golgi apparatus | 2.8.2.5, 2.8.2.35 | Chst11 or Chst14 or Chst12 or MGP_CAROLIEiJ_G0028642 | -
HMR_7510 | chondroitin sulfate B (IdoA2S-GalNAc4s), precursor 5 + PAPS → chondroitin sulfate B - dermatan sulfate (IdoA2S-GalNAc4S) proteoglycan + H+ + PAP | Golgi apparatus | 5.1.3.19, 2.8.2.- | Ust or Dse | -
HMR_7498 | chondroitin sulfate A (GalNAc4S-GlcA) and B (IdoA2S-GalNAc4S), precursor 3 + PAPS → chondroitin sulfate A (GalNAc4S-GlcA) proteoglycan + H+ + PAP | Golgi apparatus | - | Chst11 or Chst14 or Chst12 or MGP_CAROLIEiJ_G0028642 | -
HMR_7519 | chondroitin sulfate precursor (GalNAc-GlcA-(Gal)2-Xyl-L-Ser (protein)) + 2 PAPS → chondroitin sulfate C (GalNAc6S-GlcA) and D (GlcNAc6S-GlcA2S), precursor 1 + 2 H+ + 2 PAP | Golgi apparatus | 2.8.2.17, 2.8.2.33 | Chst3 or Chst15 or Chst7 | -
HMR_7490 | chondroitin sulfate C (GalNAc6S-GlcA) and D (GlcNAc6S-GlcA2S), precursor 1 + 2 PAPS → chondroitin sulfate E (GalNAc4,6diS-GlcA), precursor 2 + 2 H+ + 2 PAP | Golgi apparatus | - | - | -
HMR_7520 | chondroitin sulfate C (GalNAc6S-GlcA) and D (GlcNAc6S-GlcA2S), precursor 1 + UDP-glucuronate → chondroitin sulfate C (GalNAc6S-GlcA), precursor 2 + H+ + UDP | Golgi apparatus | 2.4.1.175, 2.4.1.226 | Chpf or Chsy3 or MGP_CAROLIEiJ_G0027019 or Chsy1 | -
HMR_7521 | chondroitin sulfate C (GalNAc6S-GlcA), precursor 2 + UDP-N-acetylglucosamine → chondroitin sulfate C (GalNAc6S-GlcA), precursor 3 + H+ + UDP | Golgi apparatus | 2.4.1.226 | Chpf or Chsy3 or MGP_CAROLIEiJ_G0028783 or Chsy1 or Csgalnact1 | -
HMR_7522 | chondroitin sulfate C (GalNAc6S-GlcA), precursor 3 + PAPS → chondroitin sulfate C (GalNAc6S-GlcA) proteoglycan + H+ + PAP | Golgi apparatus | 2.8.2.17, 2.8.2.33 | Chst3 or Chst15 or Chst7 | -
HMR_7534 | chondroitin sulfate C (GalNAc6S-GlcA) and D (GlcNAc6S-GlcA2S), precursor 1 + PAPS → chondroitin sulfate D (GlcNAc6S-GlcA2S) precursor 2 + H+ + PAP | Golgi apparatus | 2.8.2.- | Ust | -
HMR_7535 | chondroitin sulfate D (GlcNAc6S-GlcA2S) precursor 2 + UDP-glucuronate → chondroitin sulfate D (GlcNAc6S-GlcA2S), precursor 3 + H+ + UDP | Golgi apparatus | 2.4.1.175, 2.4.1.226 | Chpf or Chsy3 or MGP_CAROLIEiJ_G0027019 or Chsy1 | -
HMR_7536 | chondroitin sulfate D (GlcNAc6S-GlcA2S), precursor 3 + UDP-N-acetylglucosamine → chondroitin sulfate D (GlcNAc6S-GlcA2S), precursor 4 + H+ + UDP | Golgi apparatus | 2.4.1.226 | Chpf or Chsy3 or MGP_CAROLIEiJ_G0028783 or Chsy1 or Csgalnact1 | -
HMR_7537 | chondroitin sulfate D (GlcNAc6S-GlcA2S), precursor 4 + PAPS → chondroitin sulfate D (GlcNAc6S-GlcA2S), precursor 5 + H+ + PAP | Golgi apparatus | 2.8.2.17, 2.8.2.33 | Chst3 or Chst15 or Chst7 | -
HMR_7538 | chondroitin sulfate D (GlcNAc6S-GlcA2S), precursor 5 + PAPS → chondroitin sulfate D (GlcNAc6S-GlcA2S) proteoglycan + H+ + PAP | Golgi apparatus | 2.8.2.- | Ust | -
HMR_7207 | 3-beta-D-glucuronosyl-3-beta-D-galactosyl-4-beta-D-galactosyl-O-beta-D-xylosylprotein + UDP-N-acetylglucosamine → H+ + heparan sulfate, precursor 1 + UDP | Golgi apparatus | 2.4.1.223 | Extl3 or Extl2 | -
HMR_7208 | heparan sulfate, precursor 1 + UDP-glucuronate → H+ + heparan sulfate, precursor 2 + UDP | Golgi apparatus | 2.4.1.224, 2.4.1.225 | Ext1 and Ext2 | -
HMR_7209 | heparan sulfate, precursor 2 + UDP-N-acetylglucosamine → H+ + heparan sulfate, precursor 3 + UDP | Golgi apparatus | 2.4.1.223, 2.4.1.224, 2.4.1.225 | (Ext1 and Ext2) or Extl3 or MGP_CAROLIEiJ_G0026620 | -
HMR_7210 | heparan sulfate, precursor 3 + UDP-glucuronate → H+ + heparan sulfate, precursor 4 + UDP | Golgi apparatus | 2.4.1.224, 2.4.1.225 | Ext1 and Ext2 | -
HMR_7211 | heparan sulfate, precursor 4 + UDP-N-acetylglucosamine → H+ + heparan sulfate, precursor 5 + UDP | Golgi apparatus | 2.4.1.223, 2.4.1.224, 2.4.1.225 | (Ext1 and Ext2) or Extl3 or MGP_CAROLIEiJ_G0026620 | -
HMR_7212 | heparan sulfate, precursor 5 + UDP-glucuronate → H+ + heparan sulfate, precursor 6 + UDP | Golgi apparatus | 2.4.1.224, 2.4.1.225 | Ext1 and Ext2 | -
HMR_7213 | heparan sulfate, precursor 6 + UDP-N-acetylglucosamine → H+ + heparan sulfate, precursor 7 + UDP | Golgi apparatus | 2.4.1.223, 2.4.1.224, 2.4.1.225 | (Ext1 and Ext2) or Extl3 or MGP_CAROLIEiJ_G0026620 | -
HMR_7214 | heparan sulfate, precursor 7 + UDP-glucuronate → H+ + heparan sulfate, precursor 8 + UDP | Golgi apparatus | 2.4.1.224, 2.4.1.225 | Ext1 and Ext2 | -
HMR_7215 | heparan sulfate, precursor 8 + UDP-N-acetylglucosamine → H+ + heparan sulfate, precursor 9 + UDP | Golgi apparatus | 2.4.1.223, 2.4.1.224, 2.4.1.225 | (Ext1 and Ext2) or Extl3 or MGP_CAROLIEiJ_G0026620 | -
HMR_7216 | 4 H2O + heparan sulfate, precursor 9 + 4 PAPS → 4 acetate + 4 H+ + heparan sulfate, precursor 10 + 4 PAP | Golgi apparatus | 2.8.2.8 | Ndst2 or Ndst1 or LOC110290928 or LOC110291107 | -
HMR_7217 | heparan sulfate, precursor 10 → heparan sulfate, precursor 11 | Golgi apparatus | 5.1.3.17 | Glce | -
HMR_7218 | heparan sulfate, precursor 11 + 2 PAPS → 2 H+ + heparan sulfate, precursor 12 + 2 PAP | Golgi apparatus | 2.8.2.- | Hs2st1 | -
HMR_7219 | heparan sulfate, precursor 12 + 3 PAPS → 3 H+ + heparan sulfate, precursor 13 + 3 PAP | Golgi apparatus | 2.8.2.- | Hs6st1 or Hs6st3 or Hs6st2 | -
HMR_7220 | heparan sulfate, precursor 13 + PAPS → H+ + heparan sulfate, precursor 14 + PAP | Golgi apparatus | 2.8.2.23 | Hs3st5 or Hs3st1 or Hs3st4 | -
HMR_7221 | heparan sulfate, precursor 14 + PAPS → H+ + heparan sulfate, precursor 15 + PAP | Golgi apparatus | 2.8.2.23, 2.8.2.29 | Hs3st5 or Hs3st2 or Hs3st4 | -
HMR_7222 | heparan sulfate, precursor 15 + PAPS → H+ + heparan sulfate proteoglycan + PAP | Golgi apparatus | 2.8.2.23, 2.8.2.30 | Hs3st5 or Hs3st3b1 or Hs3st3a1 or Hs3st6 or Hs3st1 or Hs3st4 | -

Genes: Xylt2, Xylt1, B4galt7, B3galt6, B3gat2, B3gat3, B3gat1, MGP_CAROLIEiJ_G0028783, Csgalnact1, Extl3, Extl2, Ext1, Ext2, MGP_CAROLIEiJ_G0026620, Ndst2, Ndst1, LOC110290928, LOC110291107, Glce, Hs2st1, Hs6st1, Hs6st3, Hs6st2, Hs3st5, Hs3st1, Hs3st4, Hs3st2, Hs3st3b1, Hs3st3a1, Hs3st6, Chst11, Chst14, Chst12, MGP_CAROLIEiJ_G0028642, Chst7, Chpf, Chsy3, MGP_CAROLIEiJ_G0027019, Chsy1, Ust, Dse, Chst3, Chst15

Subsystem: Chondroitin / heparan sulfate biosynthesis